Purine nucleoside salvage in Chloracidobacterium thermophilum B

Class: Purine metabolism. Proteins placed by automatic annotation (unreviewed entries).

Other members. Genes: Cabther_A1329 (G2LEU7)
